Reactions with no subsystem in Paenibacillus terrigena DSM 21567
Subsystem of EMBL GEMs Paenibacillus terrigena DSM 21567, a genome-scale metabolic model of Paenibacillus terrigena DSM 21567. It holds 19 reactions and 16 genes.

1. Alcohol dehydrogenase (propanol) (ALCD3), EC 1.1.1.202
   Nicotinamide adenine dinucleotide + 1-Propanol <=> H+ + Nicotinamide adenine dinucleotide - reduced + Propanal  (cytosol)
   Genes: WP_018758589.1

2. Cysteine transaminase irreversible (CYSTAi), EC 2.6.1.3
   L-Glutamate + Mercaptopyruvate => 2-Oxoglutarate + L-Cysteine  (cytosol)
   Genes: WP_018759279.1

3. Cysteine lyase (nadph) (CYSLY3)
   L-Cysteine + H+ + Nicotinamide adenine dinucleotide phosphate - reduced => L-Alanine + Hydrogen sulfide + Nicotinamide adenine dinucleotide phosphate  (cytosol)
   Genes: WP_040674181.1

4. Biomass reaction (Growth)
   0.000215957 10-Formyltetrahydrofolate + 0.497466 L-Alanine + 0.000215957 S-Adenosyl-L-methionine + 0.286451 L-Arginine + 0.233442 L-Asparagine + 0.233442 L-Aspartate + 52.4155 ATP + 0.00504062 Calcium + 0.00504062 Chloride + 0.000557809 Coenzyme A + 9.68419e-05 Co2+ + 0.129292 CTP + 0.000686609 Cu2+ + 0.0886878 L-Cysteine + 0.0253397 DATP + 0.0261638 DCTP + 0.0261638 DGTP + 0.0253397 DTTP + 0.000215957 Flavin adenine dinucleotide oxidized + 0.00650293 Fe2+ + 0.00756142 Fe3+ + 0.254849 L-Glutamine + 0.254849 L-Glutamate + 0.59329 Glycine + 0.208303 GTP + 47.0666 H2O + 0.0917461 L-Histidine + 0.281354 L-Isoleucine + 0.189029 Potassium + 0.436303 L-Leucine + 0.332324 L-Lysine + 0.148832 L-Methionine + 0.00840103 Magnesium + 0.000215957 5,10-Methylenetetrahydrofolate + 0.000669178 Mn2+ + 9.68419e-05 Menaquinol 8 + 0.00177318 Nicotinamide adenine dinucleotide + 0.000432883 Nicotinamide adenine dinucleotide phosphate + 0.179414 L-Phenylalanine + 0.214074 L-Proline + 0.000215957 Pyridoxal 5'-phosphate + 0.000215957 Riboflavin + 0.208977 L-Serine + 0.004201 Sulfate + 0.000215957 5,6,7,8-Tetrahydrofolate + 0.000215957 Thiamine diphosphate + 0.245675 L-Threonine + 0.0550478 L-Tryptophan + 0.133541 L-Tyrosine + 0.0968419 Undecaprenyl-diphospho-N-acetylmuramoyl-(N-acetylglucosamine)-L-ala-D-glu-meso-2,6-diaminopimeloyl-D-ala-D-ala + 0.139553 UTP + 0.409798 L-Valine + 0.000330231 Zinc => 52.2462 ADP + 52.2462 H+ + 52.242 Phosphate + 0.749462 Diphosphate  (cytosol)

5. SCYSSL (SCYSSL_1)
   2 Reduced glutathione + S-Sulfo-L-cysteine <=> L-Cysteine + Oxidized glutathione + H+ + Sulfite  (cytosol)

6. O succinylhomoserine lyase  L cysteine (SHSL1_1)
   L-Cysteine + O-Succinyl-L-homoserine => H+ + Succinate + L Cystathionine  (cytosol)
   Genes: WP_018756190.1

7. Cystathionine g lyase (CYSTGL_1)
   H2O + L Cystathionine => 2-Oxobutanoate + L-Cysteine + Ammonium  (cytosol)
   Genes: WP_018756189.1

8. Cystathionine b lyase (CYSTL_1)
   H2O + L Cystathionine => L-Homocysteine + Ammonium + Pyruvate  (cytosol)
   Genes: WP_018756189.1

9. 3 hydroxyacyl CoA dehydratase  3 hydroxydodecanoyl CoA (ECOAH5_2)
   (S)-3-Hydroxydodecanoyl-CoA <=> H2O + Trans Dodec 2 enoyl CoA  (cytosol)

10. NAD(P)H-flavin oxidoreductase (FLDO), EC 1.5.1.39
   Reduced FMN + Nicotinamide adenine dinucleotide phosphate => FMN + H+ + Nicotinamide adenine dinucleotide phosphate - reduced  (cytosol)
   Genes: WP_018758873.1

11. Glutathione peroxidase (GTHPe_1)
   Oxidized glutathione + 2 H2O <=> 2 Reduced glutathione + Hydrogen peroxide  (extracellular space)
   Genes: WP_083927125.1

12. 3 hydroxyacyl CoA dehydrogenase  acetoacetyl CoA (HACD1_2)
   Acetoacetyl-CoA + H+ + Nicotinamide adenine dinucleotide - reduced <=> Nicotinamide adenine dinucleotide + S 3 Hydroxybutyryl CoA  (cytosol)
   Genes: WP_018758220.1 or WP_018759530.1

13. 3 hydroxyacyl CoA dehydratase  3 hydroxybutanoyl CoA (ECOAH1_2)
   S 3 Hydroxybutyryl CoA <=> Crotonoyl-CoA + H2O  (cytosol)

14. IMP cyclohydrolase (ICH), EC 3.5.4.10
   5-Formamido-1-(5-phospho-D-ribosyl)imidazole-4-carboxamide => H2O + IMP  (cytosol)
   Genes: WP_018758447.1

15. Acetohydroxy acid isomeroreductase (KARA1i), EC 1.1.1.86
   (S)-2-Acetolactate + H+ + Nicotinamide adenine dinucleotide phosphate - reduced => (R)-2,3-Dihydroxy-3-methylbutanoate + Nicotinamide adenine dinucleotide phosphate  (cytosol)
   Genes: WP_018756260.1

16. Methylmalonate semialdehyde dehydrogenase (MMSAD1_1)
   Coenzyme A + Nicotinamide adenine dinucleotide + 2R 2 Methyl 3 oxopropanoate => CO2 + Nicotinamide adenine dinucleotide - reduced + Propanoyl-CoA  (cytosol)
   Genes: WP_018758593.1

17. Nicotinate phosphoribosyltransferase (NCTPPRT)
   Nicotinate D-ribonucleotide + Diphosphate <=> H+ + Nicotinate + 5-Phospho-alpha-D-ribose 1-diphosphate  (cytosol)
   Genes: WP_018757937.1

18. Phosphoglycerate kinase (PGK_1)
   3-Phospho-D-glyceroyl phosphate + ADP <=> 3-Phospho-D-glycerate + ATP  (cytosol)
   Genes: WP_018759096.1

19. Phosphoglycerate mutase (PGM_1), EC 5.4.2.12
   3-Phospho-D-glycerate <=> D-Glycerate 2-phosphate  (cytosol)
   Genes: WP_018755334.1 or WP_018759098.1

Genes: WP_018758589.1, WP_040674181.1, WP_018759279.1, WP_018756189.1, WP_018758873.1, WP_083927125.1, WP_018758220.1, WP_018759530.1, WP_018758447.1, WP_018756260.1, WP_018758593.1, WP_018757937.1, WP_018759096.1, WP_018755334.1, WP_018759098.1, WP_018756190.1